Wybutosine-tRNA(Phe) biosynthesis in Scytalopus superciliaris

Class: tRNA modification. Proteins placed by automatic annotation (unreviewed entries).

Member: tRNA 4-demethylwyosine synthase (AdoMet-dependent) (EC 4.1.3.44). Genes: Tyw1 (SCYSUP_R04003, A0A7L1YQR0)
  N(1)-methylguanosine(37) in tRNA(Phe) + pyruvate + S-adenosyl-L-methionine = 4-demethylwyosine(37) in tRNA(Phe) + 5'-deoxyadenosine + L-methionine + CO2 + H2O [RHEA:36347]
Member: tRNA(Phe) 7-[(3-amino-3-carboxypropyl)-4-demethylwyosine(37)-N(4)]-methyltransferase (EC 2.1.1.282). Genes: Tyw3 (SCYSUP_R08443, A0A7L1Y7Q7)
  4-demethyl-7-[(3S)-3-amino-3-carboxypropyl]wyosine(37) in tRNA(Phe) + S-adenosyl-L-methionine = 7-[(3S)-3-amino-3-carboxypropyl]wyosine(37) in tRNA(Phe) + S-adenosyl-L-homocysteine + H(+) [RHEA:36635]
Member: tRNA(Phe) {7-[3-amino-3-(methoxycarbonyl)propyl]wyosine(37)-N}-methoxycarbonyltransferase (EC 2.3.1.231); tRNA(Phe) [7-(3-amino-3-carboxypropyl)wyosine(37)-O]-methyltransferase (EC 2.1.1.290). Genes: Lcmt2 (SCYSUP_R10269, A0A7L1Y3M5)
  7-[(3S)-(3-amino-3-methoxycarbonyl)propyl]wyosine(37) in tRNA(Phe) + S-adenosyl-L-methionine + CO2 = wybutosine(37) in tRNA(Phe) + S-adenosyl-L-homocysteine + 2 H(+) [RHEA:37119]
  7-[(3S)-3-amino-3-carboxypropyl]wyosine(37) in tRNA(Phe) + S-adenosyl-L-methionine = 7-[(3S)-(3-amino-3-methoxycarbonyl)propyl]wyosine(37) in tRNA(Phe) + S-adenosyl-L-homocysteine [RHEA:36903]
